Organism: Catonella morbi ATCC 51271. Proteins placed by automatic annotation (unreviewed entries).

Sub-pathway: prephenate from chorismate
Step 1 of 1: chorismate mutase (EC 5.4.99.5); prephenate dehydratase (EC 4.2.1.51). Genes: GCWU0000282_002815 (V2Y2R8)
  chorismate = prephenate [RHEA:13897]
  prephenate + H(+) = 3-phenylpyruvate + CO2 + H2O [RHEA:21648]

Pathway: prephenate biosynthesis (metabolic intermediate biosynthesis) in Catonella morbi ATCC 51271.
